# RNA processing > pre-mRNA splicing > spliceosome-associated non-snRNP MOS4-associated complex (MAC) > core components > component CDC5/MAC1

Organism: Panicum hallii
Source: MapMan bin assignment (PLAZA 5.0)

Genes assigned to this bin (2):
- Pahal.3G433500
- Pahal.7G109700

Identifier: 16.2.5.1.2
Parent bin: RNA processing > pre-mRNA splicing > spliceosome-associated non-snRNP MOS4-associated complex (MAC) > core components
